# Photosynthesis > photophosphorylation

Organism: Schrenkiella parvula
Source: MapMan bin assignment (PLAZA 5.0)

Photosynthesis > photophosphorylation > photosystem II (95):
Sp1g01910, Sp1g02510, Sp1g02560, Sp1g05190, Sp1g05410, Sp1g05520, Sp1g07210, Sp1g14130, Sp1g14870, Sp1g27730, Sp1g29260, Sp1g29720, Sp1g33560, Sp1g38070, Sp1g38760, Sp1g41090, Sp2g06270, Sp2g11920, Sp2g16810, Sp2g24000, Sp2g26190, Sp2g29640, Sp2g30140, Sp3g00590, Sp3g07330,
Sp3g07700, Sp3g10540, Sp3g13300, Sp3g13610, Sp3g17290, Sp3g19010, Sp3g20540, Sp3g23600, Sp3g24720, Sp3g28850, Sp3g34160, Sp4g01050, Sp4g12770, Sp4g13110, Sp4g13440, Sp4g16690, Sp4g22410, Sp4g28850, Sp5g02850, Sp5g07140, Sp5g11400, Sp5g12490, Sp5g14080, Sp5g19930, Sp5g22690,
Sp5g22720, Sp5g22750, Sp5g23940, Sp5g26650, Sp5g28020, Sp5g29850, Sp5g30800, Sp5g31730, Sp5g34090, Sp5g34370, Sp6g00960, Sp6g02450, Sp6g03540, Sp6g03810, Sp6g07090, Sp6g13740, Sp6g14660, Sp6g14920, Sp6g16310, Sp6g29690, Sp6g31500, Sp6g34900, Sp6g35860, Sp6g40320, Sp6g40810,
Sp6g41170, Sp7g08320, Sp7g16560, Sp7g17800, Sp7g19360, Sp7g25770, Sp7g25970, Sp7g26630, Sp7g28920, Sp7g29360, Sp7g31960, Sp7g33020, Sp7g33520, Sp7g34560, Sp7g35730, SpUn0001_0400, SpUn0001_0720, SpUn0002_0460, SpUn0080_0030, SpUn0103_0020

Photosynthesis > photophosphorylation > cytochrome b6/f complex (13):
Sp6g16330 Sp3g16050 Sp7g29390 Sp2g04730 Sp4g07480 Sp7g34590 Sp6g03320 SpUn0060_0050 Sp7g06080 Sp2g15830 Sp6g28310 Sp6g14360 Sp1g36220

Photosynthesis > photophosphorylation > Cytb6/f to PS-I electron carriers (3):
Sp1g18060, Sp2g09820, Sp5g31220

Photosynthesis > photophosphorylation > photosystem I (27):
- Sp1g02150
- Sp1g07030
- Sp1g17060
- Sp1g20210
- Sp1g26220
- Sp1g27160
- Sp1g34140
- Sp1g38770
- Sp1g41280
- Sp2g03060
- Sp2g09460
- Sp2g25610
- Sp2g27110
- Sp3g14500
- Sp3g24440
- Sp3g33490
- Sp4g16930
- Sp4g17140
- Sp5g01930
- Sp5g07210
- Sp5g07540
- Sp5g14410
- Sp6g02800
- Sp7g09420
- Sp7g13760
- Sp7g26760
- SpUn0651_0010

Photosynthesis > photophosphorylation > linear electron flow (11):
- Sp1g28350
- Sp2g15860
- Sp6g33400
- Sp7g13030
- Sp2g30500
- Sp3g16990
- Sp6g01090
- Sp2g03630
- Sp4g10320
- Sp1g17790
- Sp1g09680

Photosynthesis > photophosphorylation > cyclic electron flow (3):
Sp3g24080 Sp6g05550 Sp7g20960

Photosynthesis > photophosphorylation > chlororespiration (35):
Sp3g14620, Sp4g17360, Sp1g14290, Sp1g16740, Sp6g25550, Sp5g25940, Sp7g21850, Sp1g37830, Sp4g10820, Sp3g23040, Sp1g41100, Sp6g18300, SpUn0060_0040, Sp7g02770, Sp7g36180, Sp7g20380, Sp7g19570, Sp1g41050, Sp2g13030, Sp4g29830, Sp1g22430, Sp2g07380, Sp5g21340, Sp7g35570, Sp6g08190,
Sp3g11680, Sp5g30020, Sp2g08560, Sp1g12490, Sp6g19920, Sp4g21770, Sp3g00620, Sp6g30860, Sp6g14350, Sp6g23310

Photosynthesis > photophosphorylation > ATP synthase complex (7):
- Sp1g14000
- Sp2g17800
- Sp4g00560
- Sp4g13510
- Sp6g04240
- Sp6g07950
- Sp7g29990

Identifier: 1.1
Parent bin: Photosynthesis
Child terms with annotated genes: Photosynthesis > photophosphorylation > photosystem II (95); Photosynthesis > photophosphorylation > cytochrome b6/f complex (13); Photosynthesis > photophosphorylation > Cytb6/f to PS-I electron carriers (3); Photosynthesis > photophosphorylation > photosystem I (27); Photosynthesis > photophosphorylation > linear electron flow (11); Photosynthesis > photophosphorylation > cyclic electron flow (3); Photosynthesis > photophosphorylation > chlororespiration (35); Photosynthesis > photophosphorylation > ATP synthase complex (7)
